Organism: Candidatus Cardinium hertigii. Proteins placed by automatic annotation (unreviewed entries).

Sub-pathway: phosphatidylethanolamine from CDP-diacylglycerol
Step 2 of 2: phosphatidylserine decarboxylase (EC 4.1.1.65). Genes: psd (DK880_00407, A0A2Z3LGU3), psd (EDM02_02045, A0A3N2QCK6)
  a 1,2-diacyl-sn-glycero-3-phospho-L-serine + H(+) = a 1,2-diacyl-sn-glycero-3-phosphoethanolamine + CO2 [RHEA:20828]

Pathway: phosphatidylethanolamine biosynthesis (phospholipid metabolism) in Candidatus Cardinium hertigii.
